Carbohydrate-active enzymes of one genome, by CAZy family (locus or protein name [GenBank protein]).
Glycoside Hydrolases (GH) in 96 proteins; GlycosylTransferases (GT) in 49 proteins; Polysaccharide Lyases (PL) in 5 proteins; Carbohydrate Esterases (CE) in 8 proteins; Carbohydrate-Binding Modules (CBM) in 14 proteins

GH1
  ABQG26_019555 [XFD02547.1]
GH2
  ABQG26_021765 (GalB) [XFD02940.1]
  ABQG26_015275 (GalA) [XFD01790.1]
  ABQG26_005005 [XFD03934.1]
  ABQG26_006315 [XFD04170.1]
GH3
  ABQG26_006310 [XFD04169.1]
  ABQG26_014485 [XFD05126.1]
  ABQG26_020135 [XFD02655.1]
  ABQG26_015140 (NagZ) [XFD01765.1]
  ABQG26_021695 [XFD02928.1]
  ABQG26_012465 [XFD01291.1]
  ABQG26_016330 [XFD01974.1]
GH5
  ABQG26_012450 [XFD01288.1]
  ABQG26_000155 [XFD03081.1]
  ABQG26_000150 [XFD04975.1]
  ABQG26_000160 [XFD03082.1]
GH5+CBM2
  ABQG26_003340 [XFD03640.1]
GH5+CBM63
  ABQG26_003260 [XFD03631.1]
GH6
  ABQG26_003265 [XFD05004.1]
GH9
  ABQG26_008930 [XFD04634.1]
GH10
  ABQG26_021760 [XFD02939.1]
  ABQG26_021775 [XFD02942.1]
GH12
  ABQG26_004045 [XFD03764.1]
  ABQG26_004040 [XFD03763.1]
GH13
  ABQG26_008505 [XFD04558.1]
  ABQG26_004140 [XFD05016.1]
  ABQG26_000735 [XFD03183.1]
  ABQG26_008475 [XFD04553.1]
  ABQG26_002160 (TreY) [XFD03439.1]
  ABQG26_000740 (TreS) [XFD03184.1]
  ABQG26_018130 [XFD05162.1]
GH15
  ABQG26_021075 [XFD02818.1]
  ABQG26_005590 [XFD04039.1]
  ABQG26_016390 [XFD01986.1]
GH16
  ABQG26_015790 [XFD01879.1]
GH18
  ABQG26_006325 [XFD04172.1]
GH19
  ABQG26_008460 [XFD04552.1]
GH20
  ABQG26_006320 [XFD04171.1]
GH23
  ABQG26_003910 [XFD03739.1]
  ABQG26_007975 [XFD04468.1]
  ABQG26_009245 [XFD04691.1]
  ABQG26_016910 [XFD02079.1]
GH28
  ABQG26_009570 [XFD04754.1]
  ABQG26_003650 [XFD03693.1]
GH29
  ABQG26_015300 [XFD01794.1]
  ABQG26_006330 [XFD04173.1]
GH30
  ABQG26_016395 [XFD01987.1]
  ABQG26_017550 [XFD02187.1]
GH31
  ABQG26_012560 [XFD01309.1]
GH33
  ABQG26_006230 [XFD04155.1]
GH35
  ABQG26_006295 [XFD04167.1]
  ABQG26_012570 (GalD) [XFD05107.1]
  ABQG26_008815 [XFD04613.1]
GH37
  ABQG26_003295 (TreA) [XFD03634.1]
GH39
  ABQG26_020975 [XFD02798.1]
GH43
  ABQG26_008850 [XFD05070.1]
  ABQG26_021795 [XFD02945.1]
GH43+CBM91
  ABQG26_000825 [XFD03198.1]
  ABQG26_021690 [XFD05204.1]
  ABQG26_015845 [XFD01889.1]
  ABQG26_021480 [XFD02889.1]
GH51
  ABQG26_015775 [XFD01876.1]
GH53
  ABQG26_015270 [XFD01789.1]
  ABQG26_002990 [XFD03582.1]
GH67
  ABQG26_021675 [XFD02925.1]
GH73
  ABQG26_011205 [XFD01072.1]
GH74
  ABQG26_012580 [XFD01311.1]
GH77
  ABQG26_002155 [XFD03438.1]
GH84
  ABQG26_011640 [XFD01152.1]
GH92
  ABQG26_016375 [XFD01983.1]
  ABQG26_006300 [XFD04168.1]
  ABQG26_022360 [XFD03035.1]
  ABQG26_004220 [XFD03796.1]
GH94
  ABQG26_021545 [XFD05203.1]
GH95
  ABQG26_012555 [XFD01308.1]
GH97
  ABQG26_005000 [XFD03933.1]
  ABQG26_008490 [XFD04555.1]
GH103
  ABQG26_022000 [XFD02976.1]
  ABQG26_003655 (MltB) [XFD03694.1]
GH113
  ABQG26_018475 [XFD02351.1]
GH121
  ABQG26_008845 [XFD04619.1]
GH125
  ABQG26_006305 [XFD05039.1]
GH144
  ABQG26_009885 [XFD04812.1]
GH146
  ABQG26_008870 [XFD04623.1]
GH158
  ABQG26_018175 [XFD02298.1]
GH186
  ABQG26_021925 [XFD02969.1]
GHnc
  ABQG26_008375 [XFD05065.1]
  ABQG26_012235 [XFD01247.1]
  ABQG26_019010 [XFD02448.1]
  ABQG26_002360 [XFD03475.1]
  ABQG26_015340 [XFD05136.1]
GT1
  ABQG26_020405 [XFD02699.1]
  ABQG26_008655 [XFD04584.1]
GT2
  ABQG26_019405 [XFD02520.1]
  ABQG26_018815 [XFD02414.1]
  ABQG26_019770 [XFD02585.1]
  ABQG26_018485 [XFD02352.1]
  ABQG26_008645 [XFD04582.1]
  ABQG26_021105 [XFD02824.1]
  ABQG26_012975 [XFD01382.1]
  ABQG26_003370 (MdoH) [XFD03646.1]
  ABQG26_018495 [XFD02354.1]
  ABQG26_020340 [XFD02687.1]
  ABQG26_006455 [XFD05042.1]
GT2+GT2
  ABQG26_011125 [XFD01057.1]
GT2+GTnc
  ABQG26_006095 [XFD04132.1]
GT4
  ABQG26_017030 [XFD02093.1]
  ABQG26_018875 [XFD02424.1]
  ABQG26_008590 [XFD04572.1]
  ABQG26_012940 [XFD01376.1]
  ABQG26_019545 [XFD02545.1]
  ABQG26_018855 [XFD02421.1]
  ABQG26_012945 [XFD05110.1]
  ABQG26_004230 [XFD03798.1]
GT5
  ABQG26_002140 (GlgA) [XFD03436.1]
GT9
  ABQG26_016870 [XFD02072.1]
GT19
  ABQG26_014700 (LpxB) [XFD01686.1]
GT20
  ABQG26_005585 (OtsA) [XFD04038.1]
  ABQG26_005825 (GgpS) [XFD04083.1]
GT25
  ABQG26_001090 [XFD03249.1]
GT26
  ABQG26_008615 [XFD04576.1]
GT28
  ABQG26_018250 (MurG) (fragment) [XFD05164.1]
GT30
  ABQG26_004245 (WaaA) [XFD03801.1]
GT32
  ABQG26_008955 [XFD04639.1]
GT41
  ABQG26_017505 [XFD02178.1]
GT51
  ABQG26_004695 [XFD03879.1]
  ABQG26_006450 (MtgA) [XFD04195.1]
  ABQG26_006100 (MrcB) [XFD04133.1]
  ABQG26_016545 (PbpC) [XFD02016.1]
GT70
  ABQG26_008605 [XFD04574.1]
GT94
  ABQG26_008595 [XFD04573.1]
GT119
  ABQG26_003605 (RodA) [XFD03688.1]
  ABQG26_018255 (FtsW) [XFD02312.1]
GT121
  ABQG26_004235 [XFD03799.1]
  ABQG26_019775 [XFD02586.1]
GTnc
  ABQG26_003175 [XFD03617.1]
  ABQG26_003975 [XFD03751.1]
  ABQG26_013135 [XFD01411.1]
  ABQG26_018520 [XFD02359.1]
PL1
  ABQG26_018670 [XFD02387.1]
  ABQG26_018675 [XFD02388.1]
  ABQG26_018665 (fragment) [XFD02386.1]
  ABQG26_006705 [XFD04235.1]
PL3
  ABQG26_015450 [XFD01818.1]
CE4
  ABQG26_001520 (PuuE) [XFD03326.1]
CE8
  ABQG26_000665 [XFD03173.1]
CE9
  ABQG26_003890 (NagA) [XFD03735.1]
CE11
  ABQG26_018220 (LpxC) [XFD02306.1]
CE12
  ABQG26_000850 [XFD03203.1]
  ABQG26_000790 [XFD03191.1]
CE20
  ABQG26_021680 [XFD02926.1]
  ABQG26_012575 [XFD01310.1]
CBM48+GH13
  ABQG26_002150 (TreZ) [XFD03437.1]
  ABQG26_000745 (GlgB) [XFD03185.1]
  ABQG26_002170 (GlgX) [XFD03441.1]
  ABQG26_005425 (GlgX) [XFD04009.1]
  ABQG26_002145 [XFD04991.1]
CBM50
  ABQG26_012790 [XFD01348.1]
  ABQG26_019800 [XFD02591.1]
  ABQG26_019980 [XFD02625.1]

This is Xanthomonas campestris WHRI 3892A.